One subsystem of 2781599.3 (emmamglass/ProbioticsAndWomensHealth), a genome-scale metabolic model of Streptococcus oriscaviae: 5 reactions and 12 genes.
The model file names no subsystems; reactions are grouped by the subsystem or pathway that their identifiers have in BiGG, VMH, KEGG or MetaCyc, so a group may be only a fragment of its pathway.
Identifiers like adc:FOC79_06295 are KEGG genes, often of other species, which seem to stand in for this genome's matching genes.

1. primary_alcohol:NAD+ oxidoreductase, EC 1.1.1.1, 1.1.1.71
   1-Alcohol + NAD ⇌ RCHO + NADH + H+  (cytosol)
   Genes: smu:SMU_1867c or adc:FOC79_06295 or bxe:Bxe_B2357 or ene:ENT_01630 or ssq:SSUD9_0306

2. Acetyl-Coa C-Acyltransferase, Putative / 3-Ketoacyl-Coa Thiolase, Putative, EC 2.3.1.9
   2 Acetyl-CoA ⇌ CoA + Acetoacetyl-CoA  (cytosol)
   Genes: srq:SR187_2505 or sang:SAIN_0969

3. Glutaryl-CoA:(acceptor) 2,3-oxidoreductase (decarboxylating), EC 1.3.99.7
   FAD + Glutaryl-CoA + H+ ⇌ FADH2 + CO2 + Crotonyl-CoA  (cytosol)
   Genes: strn:SNAG_1868

4. Probable Enoyl-Coa Hydratase/Isomerase, EC 4.2.1.-, 4.2.1.17, 4.2.1.55
   Crotonyl-CoA + H2O ⇌ (S)-3-Hydroxybutyryl-CoA  (cytosol)
   Genes: dex:HWD60_13890 or soi:I872_04620

5. Butanoyl-CoA:oxygen 2-oxidoreductase, EC 1.3.3.6, 1.3.8.1, 1.3.99.-
   FAD + Butyryl-CoA ⇌ Crotonyl-CoA + FADH2  (cytosol)
   Genes: jpo:G7058_07200 or crn:CAR_c21860

Genes: dex:HWD60_13890, soi:I872_04620, smu:SMU_1867c, adc:FOC79_06295, bxe:Bxe_B2357, ene:ENT_01630, ssq:SSUD9_0306, srq:SR187_2505, sang:SAIN_0969, strn:SNAG_1868, jpo:G7058_07200, crn:CAR_c21860

Subsystem: Fatty Acid Degradation